Organism: Gemmata massiliana. Proteins placed by automatic annotation (unreviewed entries).

Member: UDP-N-acetylmuramate dehydrogenase (EC 1.3.1.98). Genes: murB (SOIL9_21820, A0A6P2D7Q1)
  UDP-N-acetyl-alpha-D-muramate + NADP(+) = UDP-N-acetyl-3-O-(1-carboxyvinyl)-alpha-D-glucosamine + NADPH + H(+) [RHEA:12248]

Pathway: peptidoglycan biosynthesis (cell wall biogenesis) in Gemmata massiliana.
